Glycine biosynthesis in Pseudomonas endophytica

Class: Amino-acid biosynthesis. Proteins placed by automatic annotation (unreviewed entries).

Sub-pathway: glycine from L-serine
Step 1 of 1: glycine hydroxymethyltransferase (EC 2.1.2.1). Genes: glyA (AQS70_06650, A0A0Q0XW09)
  (6R)-5,10-methylene-5,6,7,8-tetrahydrofolate + glycine + H2O = (6S)-5,6,7,8-tetrahydrofolate + L-serine [RHEA:15481]
